# Ascorbate and aldarate metabolism - Phytohabitans suffuscus
KEGG pathway psuu00053
Organism: Phytohabitans suffuscus (Prokaryotes > Bacteria > Actinomycetota > Phytohabitans)
Genes are placed on KEGG's reference pathway by orthology. The organism may not use every step.
Class: Metabolism > Carbohydrate metabolism

Reactions
* UDP-glucose => UDP-glucuronate. UDP-glucose + H2O + 2 NAD+ <=> UDP-glucuronate + 2 NADH + 2 H+ (R00286, EC 1.1.1.22). Catalysed by UDPglucose 6-dehydrogenase: Psuf_086890, Psuf_024190.
* L-Gulonate <=> L-Gulono-1,4-lactone. L-Gulono-1,4-lactone + H2O <=> L-Gulonate (R02933, EC 3.1.1.17). Catalysed by gluconolactonase: Psuf_085360.
* L-Xylulose 5-phosphate => L-Ribulose 5-phosphate. L-Ribulose 5-phosphate <=> L-Xylulose 5-phosphate (R03244, EC 5.1.3.22). Catalysed by L-ribulose-5-phosphate 3-epimerase: Psuf_059930, Psuf_015700.
* L-Ribulose 5-phosphate <=> D-Xylulose 5-phosphate (R05850, EC 5.1.3.4). Catalysed by L-ribulose-5-phosphate 4-epimerase: Psuf_050870, araD (Psuf_072430).
* D-Glucuronolactone <=> D-Glucarate. D-Glucuronolactone + NAD+ + 2 H2O <=> D-Glucarate + NADH + H+ (R02957, EC 1.2.1.3). Catalysed by aldehyde dehydrogenase (NAD+): Psuf_004050, Psuf_023670, Psuf_025850.
* D-Glucarate <=> 5-Dehydro-4-deoxy-D-glucarate. D-Glucarate <=> 5-Dehydro-4-deoxy-D-glucarate + H2O (R02752, EC 4.2.1.40). Catalysed by glucarate dehydratase: Psuf_012200.
* 2,5-Dioxopentanoate <=> 2-Oxoglutarate. 2,5-Dioxopentanoate + NADP+ + H2O <=> 2-Oxoglutarate + NADPH + H+ (R00264, EC 1.2.1.3). Catalysed by aldehyde dehydrogenase (NAD+): Psuf_004050, Psuf_023670, Psuf_025850.
* D-Glucarate <=> 2-Dehydro-3-deoxy-D-glucarate. D-Glucarate <=> 2-Dehydro-3-deoxy-D-glucarate + H2O (R08056, EC 4.2.1.40). Catalysed by glucarate dehydratase: Psuf_012200.
* D-Galactaro-1,4-lactone <=> 5-Dehydro-4-deoxy-D-glucarate (R10847, EC 5.5.1.27). Catalysed by D-galactarolactone cycloisomerase: Psuf_090430.
* 2-Dehydro-3-deoxy-D-xylonate <=> 2,5-Dioxopentanoate. 2-Dehydro-3-deoxy-D-xylonate <=> 2,5-Dioxopentanoate + H2O (R09186, EC 4.2.1.141). Catalysed by 2-dehydro-3-deoxy-D-arabinonate dehydratase: Psuf_084850.
